# Photosynthesis > photophosphorylation > photosystem II > photosynthetic acclimation > regulatory phosphorylation > phosphatase (PBCP)

Organism: Malus domestica
Source: MapMan bin assignment (PLAZA 5.0)

Genes assigned to this bin (2):
- MD03G1055500
- MD11G1056600

Identifier: 1.1.1.5.1.4
Parent bin: Photosynthesis > photophosphorylation > photosystem II > photosynthetic acclimation > regulatory phosphorylation
